MapMan bin: Coenzyme metabolism > tetrapyrrol biosynthesis
Species: Elaeis guineensis
Database: MapMan bin assignment (PLAZA 5.0)
Identifier: 7.12
Parent bin: Coenzyme metabolism
Child terms with annotated genes: Coenzyme metabolism > tetrapyrrol biosynthesis > 5-aminolevulinic acid formation (9); Coenzyme metabolism > tetrapyrrol biosynthesis > uroporphyrinogen III formation (5); Coenzyme metabolism > tetrapyrrol biosynthesis > siroheme biosynthesis (2); Coenzyme metabolism > tetrapyrrol biosynthesis > protoporphyrin IX formation (8); Coenzyme metabolism > tetrapyrrol biosynthesis > heme biosynthesis and modification (8)

Coenzyme metabolism > tetrapyrrol biosynthesis > 5-aminolevulinic acid formation (9):
- p5.00_sc00004_p0054
- p5.00_sc00020_p0045
- p5.00_sc00038_p0012
- p5.00_sc00057_p0026
- p5.00_sc00071_p0122
- p5.00_sc00096_p0070
- p5.00_sc00138_p0018
- p5.00_sc00567_p0009
- p5.00_sc08236_p0001

Coenzyme metabolism > tetrapyrrol biosynthesis > uroporphyrinogen III formation (5):
p5.00_sc00001_p0908, p5.00_sc00010_p0116, p5.00_sc00010_p0051, p5.00_sc00181_p0031, p5.00_sc00031_p0094

Coenzyme metabolism > tetrapyrrol biosynthesis > siroheme biosynthesis (2):
- p5.00_sc00167_p0053
- p5.00_sc00001_p0481

Coenzyme metabolism > tetrapyrrol biosynthesis > protoporphyrin IX formation (8):
- p5.00_sc00010_p0171
- p5.00_sc00006_p0007
- p5.00_sc00001_p0358
- p5.00_sc00007_p0059
- p5.00_sc00033_p0109
- p5.00_sc00173_p0007
- p5.00_sc00007_p0082
- p5.00_sc00060_p0112

Coenzyme metabolism > tetrapyrrol biosynthesis > heme biosynthesis and modification (8):
p5.00_sc00039_p0008, p5.00_sc00028_p0111, p5.00_sc00082_p0049, p5.00_sc00001_p0905, p5.00_sc00220_p0003, p5.00_sc00045_p0020, p5.00_sc00082_p0048, p5.00_sc00061_p0099
